Organism: Fistulifera solaris. Proteins placed by automatic annotation (unreviewed entries).

Member: molybdopterin molybdotransferase (EC 2.10.1.1); molybdopterin adenylyltransferase (EC 2.7.7.75). Genes: FisN_5Hh318 (A0A1Z5JT51), FisN_5Lh318 (A0A1Z5KGA7)
  adenylyl-molybdopterin + molybdate = Mo-molybdopterin + AMP + H(+) [RHEA:35047]
  molybdopterin + ATP + H(+) = adenylyl-molybdopterin + diphosphate [RHEA:31331]
Member: GTP 3',8-cyclase (EC 4.1.99.22). Genes: FisN_6Lh196 (A0A1Z5J6I2), FisN_6Hh196 (A0A1Z5KFE9)
  GTP + AH2 + S-adenosyl-L-methionine = (8S)-3',8-cyclo-7,8-dihydroguanosine 5'-triphosphate + 5'-deoxyadenosine + L-methionine + A + H(+) [RHEA:49576]
Member: cyclic pyranopterin monophosphate synthase (EC 4.6.1.17). Genes: FisN_25Hh049 (A0A1Z5JVL6), FisN_25Lh049 (A0A1Z5KAI1)
  (8S)-3',8-cyclo-7,8-dihydroguanosine 5'-triphosphate = cyclic pyranopterin phosphate + diphosphate [RHEA:49580]

Pathway: molybdopterin biosynthesis (cofactor biosynthesis) in Fistulifera solaris.
